EMBL GEMs Necropsobacter massiliensis FF6: Murein Recycling
Organism: Necropsobacter massiliensis FF6
28 reactions and 25 genes.
The model file names no subsystems; reactions are grouped by the subsystem or pathway that their identifiers have in BiGG, VMH, KEGG or MetaCyc, so a group may be only a fragment of its pathway.

1. L-alanyl-gamma-L-glutamate peptidase, EC 3.4.13.18
   L-alanine-L-glutamate + H2O -> L-Alanine + L-Glutamate  (cytosol)
   Genes: WP_040976676.1

2. Murein D,D-endopeptidase (murein3px4p) (periplasm)
   H2O + Two disacharide linked murein units, tripeptide crosslinked tetrapeptide (A2pm->D-ala) (middle of chain) -> Two linked disacharide tetrapeptide and tripeptide murein units (uncrosslinked, middle of chain)  (periplasm)
   Genes: WP_040976162.1 or WP_040976479.1

3. Murein lytic transglycosylase (murein4p3p) (periplasm)
   Two linked disacharide tetrapeptide and tripeptide murein units (uncrosslinked, middle of chain) -> N-Acetyl-D-glucosamine(anhydrous)N-Acetylmuramyl-tripeptide + N-Acetyl-D-glucosamine(anhydrous)N-Acetylmuramyl-tetrapeptide  (periplasm)
   Genes: WP_040975495.1 or WP_040976216.1 or WP_040976622.1 or WP_040976767.1 or WP_052461925.1

4. N-Acetyl-D-glucosamine(anhydrous)N-Acetylmuramyl-tripeptide amidase (periplasm)
   N-Acetyl-D-glucosamine(anhydrous)N-Acetylmuramyl-tripeptide + H2O -> L-alanine-D-glutamate-meso-2,6-diaminoheptanedioate + N-Acetyl-D-glucosamine(anhydrous)N-Acetylmuramic acid  (periplasm)
   Genes: WP_040977569.1

5. GlcNAc-anhMurNAc transport in via proton symport (periplasm)
   N-Acetyl-D-glucosamine(anhydrous)N-Acetylmuramic acid [periplasm] + H+ [periplasm] -> N-Acetyl-D-glucosamine(anhydrous)N-Acetylmuramic acid [cytosol] + H+ [cytosol]
   Genes: WP_040975583.1

6. N-Acetyl-D-glucosamine(anhydrous)N-Acetylmuramyl beta -1,4-N-acetylglucosaminidase
   N-Acetyl-D-glucosamine(anhydrous)N-Acetylmuramic acid + H2O -> N-Acetyl-D-glucosamine + 1,6-anhydrous-N-Acetylmuramate  (cytosol)
   Genes: WP_040975509.1

7. N-acetylglucosamine kinase, EC 2.7.1.59
   N-Acetyl-D-glucosamine + ATP -> N-Acetyl-D-glucosamine 6-phosphate + ADP + H+  (cytosol)
   Genes: WP_040977461.1

8. 1,6-anhydrous-N-Acetylmuramate kinase
   1,6-anhydrous-N-Acetylmuramate + ATP + H2O -> N-acetylmuramate 6-phosphate + ADP + H+  (cytosol)
   Genes: WP_040976079.1

9. GlcNAc-anhMurNAc tripeptide transport in via proton symport (periplasm)
   N-Acetyl-D-glucosamine(anhydrous)N-Acetylmuramyl-tripeptide [periplasm] + H+ [periplasm] -> N-Acetyl-D-glucosamine(anhydrous)N-Acetylmuramyl-tripeptide [cytosol] + H+ [cytosol]
   Genes: WP_040975583.1

10. N-Acetyl-D-glucosamine(anhydrous)N-Acetylmuramyl-tripeptide amidase
   N-Acetyl-D-glucosamine(anhydrous)N-Acetylmuramyl-tripeptide + H2O -> L-alanine-D-glutamate-meso-2,6-diaminoheptanedioate + N-Acetyl-D-glucosamine(anhydrous)N-Acetylmuramic acid  (cytosol)
   Genes: WP_040975940.1

11. UDP-N-acetylmuramate:L-alanyl-gamma-D-glutamyl-meso-diaminopimelate ligase
   L-alanine-D-glutamate-meso-2,6-diaminoheptanedioate + ATP + UDP-N-acetylmuramate -> ADP + H+ + Phosphate + UDP-N-acetylmuramoyl-L-alanyl-D-gamma-glutamyl-meso-2,6-diaminopimelate  (cytosol)
   Genes: WP_040976623.1

12. N-Acetyl-D-glucosamine(anhydrous)N-Acetylmuramyl-tripeptide beta -1,4-N-acetylglucosaminidase
   N-Acetyl-D-glucosamine(anhydrous)N-Acetylmuramyl-tripeptide + H2O -> N-Acetyl-D-glucosamine + 1,6-anhydrous-N-Acetylmuramyl-tripeptide  (cytosol)
   Genes: WP_040975509.1

13. Anhydrous-N-Acetylmuramyl-tripeptide amidase
   1,6-anhydrous-N-Acetylmuramyl-tripeptide + H2O -> L-alanine-D-glutamate-meso-2,6-diaminoheptanedioate + 1,6-anhydrous-N-Acetylmuramate  (cytosol)
   Genes: WP_040975940.1

14. N-Acetyl-D-glucosamine(anhydrous)N-Acetylmuramyl-tetrapeptide amidase (periplasm)
   N-Acetyl-D-glucosamine(anhydrous)N-Acetylmuramyl-tetrapeptide + H2O -> L-alanine-D-glutamate-meso-2,6-diaminoheptanedioate-D-alanine + N-Acetyl-D-glucosamine(anhydrous)N-Acetylmuramic acid  (periplasm)
   Genes: WP_040977569.1

15. Tetrapeptide (LalaDgluMdapDala) transport via ABC system (periplasm)
   ATP [cytosol] + H2O [cytosol] + L-alanine-D-glutamate-meso-2,6-diaminoheptanedioate-D-alanine [periplasm] -> L-alanine-D-glutamate-meso-2,6-diaminoheptanedioate-D-alanine [cytosol] + ADP [cytosol] + H+ [cytosol] + Phosphate [cytosol]
   Genes: WP_040975341.1 and WP_040975342.1 and WP_040975343.1 and WP_040975344.1 and WP_040975601.1

16. UDP-N-acetylmuramate:L-alanyl-gamma-D-glutamyl-meso-diaminopimelate-D-alanine ligase
   L-alanine-D-glutamate-meso-2,6-diaminoheptanedioate-D-alanine + ATP + UDP-N-acetylmuramate -> ADP + H+ + Phosphate + UDP-N-acetylmuramoyl-L-alanyl-D-gamma-glutamyl-meso-2,6-diaminopimelate-D-alanine  (cytosol)
   Genes: WP_040976623.1

17. UDP-N-acetylmuramoyl-L-alanyl-D-gamma-glutamyl-meso-2,6-diaminopimelate-D-alanine L,D-carboxypeptidase
   H2O + UDP-N-acetylmuramoyl-L-alanyl-D-gamma-glutamyl-meso-2,6-diaminopimelate-D-alanine -> D-Alanine + UDP-N-acetylmuramoyl-L-alanyl-D-gamma-glutamyl-meso-2,6-diaminopimelate  (cytosol)

18. GlcNAc-anhMurNAc tetrapeptide transport in via proton symport (periplasm)
   N-Acetyl-D-glucosamine(anhydrous)N-Acetylmuramyl-tetrapeptide [periplasm] + H+ [periplasm] -> N-Acetyl-D-glucosamine(anhydrous)N-Acetylmuramyl-tetrapeptide [cytosol] + H+ [cytosol]
   Genes: WP_040975583.1

19. N-Acetyl-D-glucosamine(anhydrous)N-Acetylmuramyl-tetrapeptide amidase
   N-Acetyl-D-glucosamine(anhydrous)N-Acetylmuramyl-tetrapeptide + H2O -> L-alanine-D-glutamate-meso-2,6-diaminoheptanedioate-D-alanine + N-Acetyl-D-glucosamine(anhydrous)N-Acetylmuramic acid  (cytosol)
   Genes: WP_040975940.1

20. N-Acetyl-D-glucosamine(anhydrous)N-Acetylmuramyl-tetrapeptide beta -1,4-N-acetylglucosaminidase
   N-Acetyl-D-glucosamine(anhydrous)N-Acetylmuramyl-tetrapeptide + H2O -> N-Acetyl-D-glucosamine + 1,6-anhydrous-N-Acetylmuramyl-tetrapeptide  (cytosol)
   Genes: WP_040975509.1

21. Anhydrous-N-Acetylmuramyl-tetrapeptide amidase
   1,6-anhydrous-N-Acetylmuramyl-tetrapeptide + H2O -> L-alanine-D-glutamate-meso-2,6-diaminoheptanedioate-D-alanine + 1,6-anhydrous-N-Acetylmuramate  (cytosol)
   Genes: WP_040975940.1

22. Murein D,D-endopeptidase (murein5px4p) (periplasm)
   H2O + Two disacharide linked murein units, pentapeptide crosslinked tetrapeptide (A2pm->D-ala) (middle of chain) -> Two linked disacharide pentapeptide and tetrapeptide murein units (uncrosslinked, middle of chain)  (periplasm)
   Genes: WP_040976162.1 or WP_040976479.1

23. Murein D,D-endopeptidase (murein4px4px4p) (periplasm)
   H2O + Three disacharide linked murein units (tetrapeptide crosslinked tetrapeptide (A2pm->D-ala) & tetrapeptide corsslinked tetrapeptide (A2pm->D-ala)) (middle of chain) -> Three disacharide linked murein units (tetrapeptide crosslinked tetrapeptide (A2pm->D-ala), one uncrosslinked tetrapaptide) (middle of chain)  (periplasm)
   Genes: WP_040976162.1 or WP_040976479.1

24. Murein lytic transglycosylase (murein4px4p4p) (periplasm)
   Three disacharide linked murein units (tetrapeptide crosslinked tetrapeptide (A2pm->D-ala), one uncrosslinked tetrapaptide) (middle of chain) -> N-Acetyl-D-glucosamine(anhydrous)N-Acetylmuramyl-tetrapeptide + Two disacharide linked murein units, tetrapeptide corsslinked tetrapeptide (A2pm->D-ala) (middle of chain)  (periplasm)
   Genes: WP_040975495.1 or WP_040976216.1 or WP_040976622.1 or WP_040976767.1 or WP_052461925.1

25. Murein D,D-endopeptidase (murein4px4p) (periplasm)
   H2O + Two disacharide linked murein units, tetrapeptide corsslinked tetrapeptide (A2pm->D-ala) (middle of chain) -> Two linked disacharide tetrapeptide murein units (uncrosslinked, middle of chain)  (periplasm)
   Genes: WP_040976162.1 or WP_040976479.1

26. Murein lytic transglycosylase (murein4p4p) (periplasm)
   Two linked disacharide tetrapeptide murein units (uncrosslinked, middle of chain) -> 2 N-Acetyl-D-glucosamine(anhydrous)N-Acetylmuramyl-tetrapeptide  (periplasm)
   Genes: WP_040975495.1 or WP_040976216.1 or WP_040976622.1 or WP_040976767.1 or WP_052461925.1

27. Murein L,D-endopeptidase (murein5px3p) (periplasm)
   H2O + Two disacharide linked murein units, pentapeptide corsslinked tripeptide (A2pm->A2pm) (middle of chain) -> Two linked disacharide pentapeptide and tripeptide murein units (uncrosslinked, middle of chain)  (periplasm)
   Genes: WP_040975435.1 or WP_040975655.1 or WP_040977244.1 or WP_052461936.1 or WP_082024894.1

28. Murein lytic transglycosylase (murein3p3p) (periplasm)
   Two linked disacharide tripeptide murein units (uncrosslinked, middle of chain) -> 2 N-Acetyl-D-glucosamine(anhydrous)N-Acetylmuramyl-tripeptide  (periplasm)
   Genes: WP_040975495.1 or WP_040976216.1 or WP_040976622.1 or WP_040976767.1 or WP_052461925.1